# Protein modification > phosphorylation > TKL protein kinase superfamily > receptor-like protein kinase (RLCK-VI)

Organism: Schrenkiella parvula
Source: MapMan bin assignment (PLAZA 5.0)

Genes assigned to this bin (12):
- Sp3g29970
- Sp5g21520
- Sp2g28630
- Sp3g03960
- Sp7g06200
- Sp2g27000
- Sp5g32450
- Sp3g32360
- Sp6g25480
- Sp1g19120
- Sp7g04250
- Sp6g32910

Identifier: 18.4.1.36
Parent bin: Protein modification > phosphorylation > TKL protein kinase superfamily
